Carbohydrate-active enzymes of one genome, by CAZy family (locus or protein name [GenBank protein]).
Glycoside Hydrolases (GH) in 47 proteins; GlycosylTransferases (GT) in 42 proteins; Carbohydrate Esterases (CE) in 4 proteins; Carbohydrate-Binding Modules (CBM) in 11 proteins

GH1
  HCR03_10015 [QNK39124.1]
GH2
  HCR03_03175 [QNK42494.1]
GH3
  HCR03_08045 [QNK42153.1]
  HCR03_18160 (fragment) [QNK42688.1]
  HCR03_00330 (NagZ) [QNK40818.1]
  HCR03_06680 [QNK41914.1]
GH4
  HCR03_08860 [QNK42297.1]
GH13
  HCR03_08945 (GtfA) [QNK42313.1]
  HCR03_18510 [QNK42694.1]
  HCR03_11440 [QNK39367.1]
  HCR03_19040 [QNK40679.1]
  HCR03_18280 [QNK40554.1]
  HCR03_17615 [QNK40439.1]
  HCR03_10035 [QNK39128.1]
GH20
  HCR03_07220 [QNK42012.1]
GH23
  HCR03_04300 [QNK41497.1]
  HCR03_10180 [QNK42594.1]
GH25
  HCR03_04460 [QNK41523.1]
  HCR03_06090 [QNK41811.1]
  HCR03_13525 [QNK39738.1]
  HCR03_10730 [QNK39244.1]
GH28
  HCR03_15770 [QNK40124.1]
GH31
  HCR03_09680 [QNK42445.1]
  HCR03_13735 (YicI) [QNK39773.1]
  HCR03_12245 [QNK39514.1]
  HCR03_09770 [QNK39084.1]
GH36
  HCR03_09755 [QNK39081.1]
GH51
  HCR03_09730 (fragment) [QNK39080.1]
  HCR03_09725 (fragment) [QNK39079.1]
  HCR03_13660 [QNK39762.1]
GH66
  HCR03_18300 [QNK40557.1]
  HCR03_18285 [QNK40555.1]
GH66+CBM35+CBM35
  HCR03_18195 [QNK40542.1]
GH77
  HCR03_10690 (MalQ) [QNK42602.1]
GH94
  HCR03_05730 [QNK41747.1]
  HCR03_08160 [QNK42172.1]
  HCR03_17015 [QNK40343.1]
GH105
  HCR03_15775 [QNK40125.1]
GH130
  HCR03_01680 [QNK41052.1]
  HCR03_05740 [QNK41748.1]
GH171
  HCR03_00345 [QNK40820.1]
GT1
  HCR03_05140 [QNK41643.1]
GT2
  HCR03_06420 [QNK41866.1]
  HCR03_09525 [QNK42418.1]
  HCR03_07305 (fragment) [QNK42026.1]
  HCR03_09390 [QNK42394.1]
  HCR03_07805 [QNK42114.1]
  HCR03_06890 (fragment) [QNK41953.1]
  HCR03_07810 [QNK42115.1]
  HCR03_00430 [QNK40834.1]
  HCR03_04210 [QNK41481.1]
  HCR03_09385 [QNK42393.1]
  HCR03_07840 [QNK42121.1]
  HCR03_07310 [QNK42027.1]
  HCR03_07265 [QNK42021.1]
  HCR03_09565 [QNK42424.1]
  HCR03_13350 [QNK39705.1]
  HCR03_11820 (fragment) [QNK39436.1]
  HCR03_17625 [QNK40441.1]
GT4
  HCR03_04215 [QNK41482.1]
  HCR03_01670 [QNK41051.1]
  HCR03_00450 [QNK40837.1]
  HCR03_04205 [QNK41480.1]
  HCR03_04240 [QNK41487.1]
  HCR03_17335 [QNK40399.1]
  HCR03_12235 [QNK39512.1]
GT4+GT2
  HCR03_09550 [QNK42421.1]
GT5
  HCR03_06685 (GlgA) [QNK41915.1]
GT28
  HCR03_04955 (MurG) [QNK41610.1]
GT35
  HCR03_10710 [QNK42603.1]
  HCR03_11445 [QNK39368.1]
GT51
  HCR03_05460 [QNK41697.1]
GT108
  HCR03_05760 [QNK41752.1]
GT119
  HCR03_04960 [QNK42522.1]
  HCR03_01880 [QNK41087.1]
  HCR03_15895 [QNK40149.1]
GT121
  HCR03_19205 [QNK40707.1]
GT122
  HCR03_12230 [QNK39511.1]
  HCR03_00435 [QNK40835.1]
GTnc
  HCR03_08020 [QNK42149.1]
  HCR03_00730 [QNK40887.1]
  HCR03_04235 [QNK41486.1]
CE4
  HCR03_00155 [QNK40789.1]
  HCR03_06480 (fragment) [QNK41878.1]
CE8
  HCR03_15785 (fragment) [QNK40127.1]
CE9
  HCR03_05690 (NagA) [QNK41739.1]
CBM21+CBM21
  HCR03_04870 [QNK41593.1]
CBM34+GH13
  HCR03_12270 [QNK39519.1]
  HCR03_18505 [QNK40592.1]
  HCR03_10895 [QNK39273.1]
CBM35+GH15
  HCR03_18190 [QNK40541.1]
CBM48+GH13
  HCR03_06700 (GlgB) [QNK41917.1]
CBM50
  HCR03_02735 [QNK41238.1]
  HCR03_17765 [QNK40467.1]
  HCR03_10680 [QNK39237.1]
CBM50+CBM50+GH18
  HCR03_17340 [QNK40400.1]

Together, these records describe Caproiciproducens sp. 7D4C2.